MapMan bin: RNA biosynthesis > RNA polymerase III-dependent transcription > TFIIIe transcription factor complex > component RPC34
Species: Arabidopsis thaliana
Database: MapMan bin assignment (PLAZA 5.0)
Identifier: 15.4.5.2
Parent bin: RNA biosynthesis > RNA polymerase III-dependent transcription > TFIIIe transcription factor complex

Genes assigned to this bin (1):
- AT5G23710 (DNA binding / DNA-directed RNA polymerase)
